L-cysteine biosynthesis in Paenibacillus terrae

Class: Amino-acid biosynthesis. Proteins placed by automatic annotation (unreviewed entries).

Sub-pathway: L-cysteine from L-serine
Step 1 of 2: serine O-acetyltransferase (EC 2.3.1.30). Genes: QD47_16580 (A0A0D7WZT1)
  L-serine + acetyl-CoA = O-acetyl-L-serine + CoA [RHEA:24560]
Step 2 of 2: cysteine synthase (EC 2.5.1.47). Genes: QD47_10345 (A0A0D7X2R3)
  O-acetyl-L-serine + hydrogen sulfide = L-cysteine + acetate [RHEA:14829]
